L-leucine biosynthesis in Evansella caseinilytica

Class: Amino-acid biosynthesis. Proteins placed by automatic annotation (unreviewed entries).

Sub-pathway: L-leucine from 3-methyl-2-oxobutanoate
Step 1 of 4: 2-isopropylmalate synthase (EC 2.3.3.13). Genes: leuA (SAMN05421736_10770, A0A1H3QVW6)
  3-methyl-2-oxobutanoate + acetyl-CoA + H2O = (2S)-2-isopropylmalate + CoA + H(+) [RHEA:21524]
Step 2 of 4: 3-isopropylmalate dehydratase (EC 4.2.1.33). Genes: leuD (SAMN05421736_10773, A0A1H3QVB0), leuC (SAMN05421736_10772, A0A1H3QVP4)
  (2R,3S)-3-isopropylmalate = (2S)-2-isopropylmalate [RHEA:32287]
Step 3 of 4: 3-isopropylmalate dehydrogenase (EC 1.1.1.85). Genes: leuB (SAMN05421736_10771, A0A1H3QVQ6)
  (2R,3S)-3-isopropylmalate + NAD(+) = 4-methyl-2-oxopentanoate + CO2 + NADH [RHEA:32271]
Step 4 of 4: branched-chain-amino-acid transaminase (EC 2.6.1.42). Genes: ilvE (SAMN05421736_10764, A0A1H3QV26), SAMN05421736_12354 (A0A1H3UP25)
  L-leucine + 2-oxoglutarate = 4-methyl-2-oxopentanoate + L-glutamate [RHEA:18321]
  L-valine + 2-oxoglutarate = 3-methyl-2-oxobutanoate + L-glutamate [RHEA:24813]
  L-isoleucine + 2-oxoglutarate = (S)-3-methyl-2-oxopentanoate + L-glutamate [RHEA:24801]
